AGORA2 Clostridium acetobutylicum ATCC 824: Tetrahydrobiopterin metabolism
Organism: Clostridium acetobutylicum ATCC 824
3 reactions and 2 genes.

reaction | equation | compartment | EC | gene rule | PMID
DHPR: 6, 7-Dihydropteridine Reductase | 6,7-dihydrobiopterin + H+ + NADH → NAD+ + 5,6,7,8-tetrahydrobiopterin | cytosol | 1.5.1.34 | g.602.peg.622 | -
GTPCI: GTP Cyclohydrolase I | GTP + H2O → 7,8-dihydroneopterin 3-triphosphate(4-) + Formate + H+ | cytosol | 3.5.4.16 | 272562.8.3816_1.peg | -
r0398: NADPH:6, 7-Dihydropteridine Oxidoreductase Ec:1.5.1.34 | 6,7-dihydrobiopterin + H+ + NADPH → NADP+ + 5,6,7,8-tetrahydrobiopterin | cytosol | - | g.602.peg.622 | -

Genes: g.602.peg.622, 272562.8.3816_1.peg